Organism: Gallus gallus

Inferred computationally, by protein orthology, from the curated human pathway; names of forms and residue numbers follow that pathway's proteins.

Steps in order:

(1) Dicer cleaves double-stranded RNA to yield double-stranded siRNA
RISC loading complex + Double-stranded RNA => RISC loading complex:duplex siRNA
Compartment: cytosol
Enzyme or catalyst: RISC loading complex, ribonuclease III activity (active unit: DICER1) (EC 3.1.26.3)
Where:
  RISC loading complex = complex of Argonaute, DICER1, TARBP2
  Argonaute = any of AGO2, AGO1, AGO3, AGO4
  RISC loading complex:duplex siRNA = complex of RISC loading complex, duplex siRNA
Evidence (PubMed): 22163034, 11201747, 20184375, 12411505, 23661684, 23511973, 23063653, 15973356, 12411504, 17452327, 23658827, 16142218, 23251028, 16424907, 18178619, 16357216
Leads to: step 2
Leads on, in another pathway, to: Nonendonucleolytic RISC binds exactly matching target RNAs

(2) Duplex siRNA is loaded into Argonaute
RISC loading complex:duplex siRNA => TARBP2:DICER1:Pre-RISC (siRNA)
Compartment: cytosol
Where:
  TARBP2:DICER1:Pre-RISC (siRNA) = complex of pre-RISC (siRNA), DICER1, TARBP2
  pre-RISC (siRNA) = any of AGO2:duplex siRNA, AGO1:duplex siRNA, AGO3:duplex siRNA, AGO4:duplex siRNA
  AGO2:duplex siRNA = complex of AGO2, duplex siRNA
  AGO1:duplex siRNA = complex of AGO1, duplex siRNA
  AGO3:duplex siRNA = complex of AGO3, duplex siRNA
  AGO4:duplex siRNA = complex of AGO4, duplex siRNA
Evidence (PubMed): 21726814, 22106413, 23661684, 19966796, 23511973, 18842624, 15973356, 17531811, 20972213, 16142218, 18178619, 25793518, 16357216
Leads to: step 5, step 3, step 4

(3) Removal of siRNA passenger strand
TARBP2:DICER1:Pre-RISC (siRNA) => TARBP2:DICER1:RISC (siRNA)
Compartment: cytosol
Where:
  TARBP2:DICER1:RISC (siRNA) = complex of DICER1, RISC (siRNA), TARBP2
  RISC (siRNA) = any of AGO2:siRNA, AGO1:siRNA, AGO3:siRNA, AGO4:siRNA
  AGO2:siRNA = complex of siRNA, AGO2
  AGO1:siRNA = complex of AGO1, siRNA
  AGO3:siRNA = complex of AGO3, siRNA
  AGO4:siRNA = complex of AGO4, siRNA
Evidence (PubMed): 19401777, 17932509, 16271386, 22106413, 18782830, 23661684, 19966796, 23511973, 17531811

(4) AGO2 cleaves passenger strand of duplex siRNA
AGO2:duplex siRNA => AGO2:cleaved duplex siRNA
Compartment: cytosol
Enzyme or catalyst: AGO2:duplex siRNA, RNA endonuclease activity
Where:
  AGO2:cleaved duplex siRNA = complex of AGO2, duplex siRNA with cleaved passenger strand
Evidence (PubMed): 19401777, 17932509, 16271386, 22106413, 21552258, 15284456, 18782830, 19966796, 18842624, 17531811

(5) C3PO hydrolyzes cleaved passenger strand
AGO2:cleaved duplex siRNA => AGO2:siRNA
Compartment: cytosol
Enzyme or catalyst: C3PO, RNA endonuclease activity
Where:
  C3PO = complex of 2 TSNAX, 6 TSN
Evidence (PubMed): 19401777, 17932509, 16271386, 22106413, 21552258, 15284456, 18782830, 19966796, 18842624, 17531811
Leads on, in another pathway, to: Endonucleolytic RISC hydrolyzes target RNAs; RISC binds inexactly matching target RNAs

Participating genes (8): AGO1, AGO2, AGO3, AGO4, DICER1, TARBP2, TSN, TSNAX

Name of the pathway: Small interfering RNA (siRNA) biogenesis
Reactome R-GGA-426486; GO: siRNA processing (GO:0030422)

Part of: Gene Silencing by RNA

Evidence (PubMed): 19239886, 15741316, 23511973, 24388755, 19165215